Organism: Glycine max
Source: MapMan bin assignment (MapMan store resource 533)

Genes assigned to this bin (3):
- LOC100818598 (protein VTE6, chloroplastic)
- LOC100791489 (protein VTE6, chloroplastic)
- glyma.u024200

MapMan bin: Coenzyme metabolism > phylloquinone biosynthesis > salvage phytyl-diphosphate biosynthesis > phytyl-phosphate kinase (VTE6)
Identifier: 7.14.1.1
Parent bin: Coenzyme metabolism > phylloquinone biosynthesis > salvage phytyl-diphosphate biosynthesis
